# Alanine, aspartate and glutamate metabolism - Dasypus novemcinctus (nine-banded armadillo)
KEGG pathway dnm00250
Organism: Dasypus novemcinctus (nine-banded armadillo) (Eukaryotes > Animals > Mammals > other Eutheria)
Projected from a reference pathway through KEGG orthologs, so not all of it need apply to this organism.
Class: Metabolism > Amino acid metabolism

[GABA (gamma-Aminobutyrate) shunt (module M00027, complete in this genome)]
1) L-Glutamate => 4-Aminobutanoate. L-Glutamate <=> 4-Aminobutanoate + CO2 (R00261, EC 4.1.1.15). Catalysed by glutamate decarboxylase: GAD1 (101419491), 101424515, GAD2 (101436660).
2) 4-Aminobutanoate <=> Succinate semialdehyde. 4-Aminobutanoate + 2-Oxoglutarate <=> Succinate semialdehyde + L-Glutamate (R01648, EC 2.6.1.19). Catalysed by 4-aminobutyrate aminotransferase / (S)-3-amino-2-methylpropionate transaminase: ABAT (101429307).
3) Succinate semialdehyde => Succinate. Succinate semialdehyde + NAD+ + H2O <=> Succinate + NADH + H+ (R00713, EC 1.2.1.24). Catalysed by succinate-semialdehyde dehydrogenase: ALDH5A1 (101438722).

[Further reactions]
* L-Glutamate <=> Ammonia + 2-Oxoglutarate. L-Glutamate + NAD+ + H2O <=> 2-Oxoglutarate + Ammonia + NADH + H+ (R00243, EC 1.4.1.3). Catalysed by glutamate dehydrogenase (NAD(P)+): GLUD1 (101432314), 101446466.
* L-Glutamate <=> Ammonia + 2-Oxoglutarate. L-Glutamate + NADP+ + H2O <=> 2-Oxoglutarate + Ammonia + NADPH + H+ (R00248, EC 1.4.1.3). Catalysed by glutamate dehydrogenase (NAD(P)+): GLUD1, 101446466.
* L-Glutamate => L-Glutamine. ATP + L-Glutamate + Ammonia <=> ADP + Orthophosphate + L-Glutamine (R00253, EC 6.3.1.2). Catalysed by glutamine synthetase: GLUL (101412851).
* L-Glutamine => Ammonia + L-Glutamate. L-Glutamine + H2O <=> L-Glutamate + Ammonia (R00256, EC 3.5.1.2, 6.3.5.5). Catalysed by glutaminase: GLS (101432359), GLS2 (101434356), 101441830; carbamoyl-phosphate synthase / aspartate carbamoyltransferase / dihydroorotase: CAD (101434818).
* Ammonia => Carbamoyl phosphate. 2 ATP + Ammonia + CO2 + H2O <=> 2 ADP + Orthophosphate + Carbamoyl phosphate (R00149, EC 6.3.4.16). Catalysed by carbamoyl-phosphate synthase (ammonia): CPS1 (101436387).
* L-Glutamine => Carbamoyl phosphate. 2 ATP + L-Glutamine + HCO3- + H2O <=> 2 ADP + Orthophosphate + L-Glutamate + Carbamoyl phosphate (R00575, EC 6.3.5.5). Catalysed by carbamoyl-phosphate synthase / aspartate carbamoyltransferase / dihydroorotase: CAD.
* 2-Oxoglutaramate => 2-Oxoglutarate. 2-Oxoglutaramate + H2O <=> 2-Oxoglutarate + Ammonia (R00269, EC 3.5.1.3). Catalysed by omega-amidase: NIT2 (101439157).
* L-Glutamine => D-Glucosamine 6-phosphate. L-Glutamine + D-Fructose 6-phosphate <=> L-Glutamate + D-Glucosamine 6-phosphate (R00768, EC 2.6.1.16). Catalysed by glutamine---fructose-6-phosphate transaminase (isomerizing): GFPT1 (101424375), GFPT2 (101424426).
* L-Glutamine => 5-Phosphoribosylamine. 5-Phosphoribosylamine + Diphosphate + L-Glutamate <=> L-Glutamine + 5-Phospho-alpha-D-ribose 1-diphosphate + H2O (R01072, EC 2.4.2.14). Catalysed by amidophosphoribosyltransferase: PPAT (101419642).
* (S)-1-Pyrroline-5-carboxylate <=> L-Glutamate. (S)-1-Pyrroline-5-carboxylate + NAD+ + 2 H2O <=> L-Glutamate + NADH + H+ (R00707, EC 1.2.1.88). Catalysed by 1-pyrroline-5-carboxylate dehydrogenase: ALDH4A1 (101430349).
* (S)-1-Pyrroline-5-carboxylate <=> L-Glutamate. (S)-1-Pyrroline-5-carboxylate + NADP+ + 2 H2O <=> L-Glutamate + NADPH + H+ (R00708, EC 1.2.1.88). Catalysed by 1-pyrroline-5-carboxylate dehydrogenase: ALDH4A1.
* Citrate => beta-Citryl-L-glutamate. ATP + Citrate + L-Glutamate <=> ADP + Orthophosphate + beta-Citryl-L-glutamate (R10677, EC 6.3.1.17). Catalysed by beta-citrylglutamate/N-acetylaspartylglutamate synthase: RIMKLB (101416522).
* L-Alanine <=> Pyruvate. L-Alanine + 2-Oxoglutarate <=> Pyruvate + L-Glutamate (R00258, EC 2.6.1.2). Catalysed by alanine transaminase: GPT2 (101435186), GPT (101443464).
* L-Alanine => Pyruvate. L-Alanine + Glyoxylate <=> Pyruvate + Glycine (R00369, EC 2.6.1.44). Catalysed by alanine-glyoxylate transaminase / (R)-3-amino-2-methylpropionate-pyruvate transaminase: AGXT2 (101445866); alanine-glyoxylate transaminase / serine-glyoxylate transaminase / serine-pyruvate transaminase: AGXT (101425576).
* 2-Oxosuccinamate => Oxaloacetate. 2-Oxosuccinamate + H2O <=> Oxaloacetate + Ammonia (R00348, EC 3.5.1.3). Catalysed by omega-amidase: NIT2.
* L-Aspartate <=> Oxaloacetate. L-Aspartate + 2-Oxoglutarate <=> Oxaloacetate + L-Glutamate (R00355, EC 2.6.1.1). Catalysed by aspartate aminotransferase, cytoplasmic: GOT1L1 (101429861), GOT1 (101438499); aspartate aminotransferase, mitochondrial: GOT2 (101419840).
* L-Aspartate => Oxaloacetate. L-Aspartate + H2O + Oxygen <=> Oxaloacetate + Ammonia + Hydrogen peroxide (R00357, EC 1.4.3.2). Catalysed by L-amino-acid oxidase: 101416894, 101417025, 101424791, 101425232, 101425498, 101435175, 101435655, 101445014, 101445089, 111760677.
* D-Aspartate => Oxaloacetate. D-Aspartate + H2O + Oxygen <=> Oxaloacetate + Ammonia + Hydrogen peroxide (R00359, EC 1.4.3.1). Catalysed by D-aspartate oxidase: DDO (101434438).
* L-Asparagine => L-Aspartate. L-Asparagine + H2O <=> L-Aspartate + Ammonia (R00485, EC 3.5.1.1). Catalysed by L-asparaginase / beta-aspartyl-peptidase: 101422637.
* L-Aspartate => N-Acetyl-L-aspartate. Acetyl-CoA + L-Aspartate <=> CoA + N-Acetyl-L-aspartate (R00487, EC 2.3.1.17). Catalysed by aspartate N-acetyltransferase: ASPNAT (101424776).
* N-Acetyl-L-aspartate => L-Aspartate. N-Acetyl-L-aspartate + H2O <=> Acetate + L-Aspartate (R00488, EC 3.5.1.15). Catalysed by aspartoacylase: ASPA (101441010).
* L-Aspartate <=> L-Asparagine. ATP + L-Aspartate + L-Glutamine + H2O <=> AMP + Diphosphate + L-Asparagine + L-Glutamate (R00578, EC 6.3.5.4). Catalysed by asparagine synthase (glutamine-hydrolysing): ASNS (101412657).
* L-Aspartate => N6-(1,2-Dicarboxyethyl)-AMP. GTP + IMP + L-Aspartate <=> GDP + Orthophosphate + N6-(1,2-Dicarboxyethyl)-AMP (R01135, EC 6.3.4.4). Catalysed by adenylosuccinate synthase: ADSS1 (101418486), ADSS2 (101434792).
* N6-(1,2-Dicarboxyethyl)-AMP => Fumarate. N6-(1,2-Dicarboxyethyl)-AMP <=> Fumarate + AMP (R01083, EC 4.3.2.2). Catalysed by adenylosuccinate lyase: ADSL (101443405).
* L-Aspartate => N-Carbamoyl-L-aspartate. Carbamoyl phosphate + L-Aspartate <=> Orthophosphate + N-Carbamoyl-L-aspartate (R01397, EC 2.1.3.2). Catalysed by carbamoyl-phosphate synthase / aspartate carbamoyltransferase / dihydroorotase: CAD.
* L-Aspartate => N-(L-Arginino)succinate. ATP + L-Citrulline + L-Aspartate <=> AMP + Diphosphate + N-(L-Arginino)succinate (R01954, EC 6.3.4.5). Catalysed by argininosuccinate synthase: ASS1 (101423318).
* N-(L-Arginino)succinate => Fumarate. N-(L-Arginino)succinate <=> Fumarate + L-Arginine (R01086, EC 4.3.2.1). Catalysed by argininosuccinate lyase: ASL (101431164).
* N-Acetyl-L-aspartate => N-Acetylaspartylglutamate. ATP + N-Acetyl-L-aspartate + L-Glutamate <=> ADP + Orthophosphate + N-Acetylaspartylglutamate (R10678, EC 6.3.2.41, 6.3.2.42). Catalysed by beta-citrylglutamate/N-acetylaspartylglutamate synthase: RIMKLB; N-acetylaspartylglutamate/N-acetylaspartylglutamylglutamate synthase: RIMKLA (101421529).
* N-Acetylaspartylglutamate => N-Acetyl-L-aspartate. N-Acetylaspartylglutamate + H2O <=> N-Acetyl-L-aspartate + L-Glutamate (R10687, EC 3.4.17.21). Catalysed by glutamate carboxypeptidase II (folate hydrolase 1): 101438576.
* N-Acetylaspartylglutamate => N-Acetylaspartylglutamylglutamate. ATP + N-Acetylaspartylglutamate + L-Glutamate <=> ADP + Orthophosphate + N-Acetylaspartylglutamylglutamate (R10693, EC 6.3.2.42). Catalysed by N-acetylaspartylglutamate/N-acetylaspartylglutamylglutamate synthase: RIMKLA.
* N-Acetylaspartylglutamylglutamate => N-Acetylaspartylglutamate. N-Acetylaspartylglutamylglutamate + H2O <=> N-Acetylaspartylglutamate + L-Glutamate (R10688, EC 3.4.17.21). Catalysed by glutamate carboxypeptidase II (folate hydrolase 1): 101438576.

[Modules complete in this genome]
* GABA (gamma-Aminobutyrate) shunt (M00027)
